Protein biosynthesis > aminoacyl-tRNA synthetase activities > cysteine-tRNA ligase
Davidia involucrata, MapMan bin assignment (PLAZA 5.0)

Identifier: 17.2.5
Parent bin: Protein biosynthesis > aminoacyl-tRNA synthetase activities

Genes assigned to this bin (5):
Dinv21057, Dinv24976, Dinv31618, Dinv44186, Dinv44206
